MapMan bin: Plant reproduction > seed maturation > transcription factor (ABI3)
Species: Zea mays
Database: MapMan bin assignment (MapMan store resource 537)
Identifier: 28.6.1
Parent bin: Plant reproduction > seed maturation

Genes assigned to this bin (1):
- LOC542523 (viviparous 1)
